# Arginine biosynthesis - Baekduia sp. Peel2402
KEGG pathway baek00220
Organism: Baekduia sp. Peel2402
Derived from the reference map by orthology, which does not show that the pathway is active here.
Only part of this genome's gene assignments is listed here.
Class: Metabolism > Amino acid metabolism

## Reactions
- N-Acetyl-L-glutamate 5-phosphate => N-Acetyl-L-glutamate 5-semialdehyde. N-Acetyl-L-glutamate 5-semialdehyde + Orthophosphate + NADP+ <=> N-Acetyl-L-glutamate 5-phosphate + NADPH + H+ (R03443, EC 1.2.1.38). Catalysed by N-acetyl-gamma-glutamyl-phosphate reductase: argC (ACT01A_03945).
